A KEGG organism pathway
Organism: Malassezia globosa (Eukaryotes > Fungi > Basidiomycetes > Malasseziomycetes)
The steps and any description are KEGG's general ones. This genome's genes are matched to them by orthology.

[Interactions and regulation (reference wiring, genes placed by orthology)]
* MGL_2972 [RAN] binds MGL_3780 [XPO1].

[Genes]
* MGL_1824: hypothetical protein [K09578; EC 5.2.1.8]
* MGL_3217: hypothetical protein [K11648]
* MGL_0323: hypothetical protein [K15436]
* MGL_1714: hypothetical protein [K06062; EC 2.3.1.48]
* MGL_2308: hypothetical protein [K15171]
* MGL_3307: hypothetical protein [K15172]
* MGL_3780: hypothetical protein [K14290]
* MGL_2972: hypothetical protein [K07936]
* MGL_3932: hypothetical protein [K12183]
* MGL_3025: hypothetical protein [K12195]
* MGL_4097: hypothetical protein [K12194]
* MGL_0184: hypothetical protein [K12200]
* MGL_0322: hypothetical protein [K12196]

Name of this pathway: Viral life cycle - HIV-1 - Malassezia globosa
KEGG pathway mgl03250
Class: Genetic Information Processing > Information processing in viruses
